# Photosynthesis > photophosphorylation > photosystem II > assembly > assembly factor (HCF243)

Organism: Sequoiadendron giganteum
Source: MapMan bin assignment (PLAZA 5.0)

Genes assigned to this bin (2):
- SEGI_02629
- SEGI_08873

Identifier: 1.1.1.3.6
Parent bin: Photosynthesis > photophosphorylation > photosystem II > assembly
